One subsystem of ecModel_batch (Yeast-Species-GEMs, ec_Schizosaccharomyces_pombe_GEM), a genome-scale metabolic model of Schizosaccharomyces pombe: 16 reactions and 1 gene.

reaction | equation | compartment | EC | gene rule | PMID
PI 4,5-P2 phospholipase C (1-16:0, 2-16:1), cytoplasm (No1) | H2O + 1-phosphatidyl-1D-myo-inositol 4,5-bisphosphate (1-16:0, 2-16:1) + 3.2023e-07 prot_P40977 → H+ + diglyceride (1-16:0, 2-16:1) + 1D-myo-inositol 1,4,5-trisphosphate | cytoplasm | - | PLC1 | -
PI 4,5-P2 phospholipase C (1-16:1, 2-16:1), cytoplasm (No1) | H2O + 1-phosphatidyl-1D-myo-inositol 4,5-bisphosphate (1-16:1, 2-16:1) + 3.2023e-07 prot_P40977 → H+ + 1D-myo-inositol 1,4,5-trisphosphate + diglyceride (1-16:1, 2-16:1) | cytoplasm | - | PLC1 | -
PI 4,5-P2 phospholipase C (1-18:0, 2-16:1), cytoplasm (No1) | H2O + 1-phosphatidyl-1D-myo-inositol 4,5-bisphosphate (1-18:0, 2-16:1) + 3.2023e-07 prot_P40977 → H+ + 1D-myo-inositol 1,4,5-trisphosphate + diglyceride (1-18:0, 2-16:1) | cytoplasm | - | PLC1 | -
PI 4,5-P2 phospholipase C (1-18:1, 2-16:1), cytoplasm (No1) | H2O + 1-phosphatidyl-1D-myo-inositol 4,5-bisphosphate (1-18:1, 2-16:1) + 3.2023e-07 prot_P40977 → H+ + 1D-myo-inositol 1,4,5-trisphosphate + diglyceride (1-18:1, 2-16:1) | cytoplasm | - | PLC1 | -
PI 4,5-P2 phospholipase C (1-16:0, 2-18:1), cytoplasm (No1) | H2O + 1-phosphatidyl-1D-myo-inositol 4,5-bisphosphate (1-16:0, 2-18:1) + 3.2023e-07 prot_P40977 → H+ + 1D-myo-inositol 1,4,5-trisphosphate + diglyceride (1-16:0, 2-18:1) | cytoplasm | - | PLC1 | -
PI 4,5-P2 phospholipase C (1-16:1, 2-18:1), cytoplasm (No1) | H2O + 1-phosphatidyl-1D-myo-inositol 4,5-bisphosphate (1-16:1, 2-18:1) + 3.2023e-07 prot_P40977 → H+ + 1D-myo-inositol 1,4,5-trisphosphate + diglyceride (1-16:1, 2-18:1) | cytoplasm | - | PLC1 | -
PI 4,5-P2 phospholipase C (1-18:0, 2-18:1), cytoplasm (No1) | H2O + 1-phosphatidyl-1D-myo-inositol 4,5-bisphosphate (1-18:0, 2-18:1) + 3.2023e-07 prot_P40977 → H+ + 1D-myo-inositol 1,4,5-trisphosphate + diglyceride (1-18:0, 2-18:1) | cytoplasm | - | PLC1 | -
PI 4,5-P2 phospholipase C (1-18:1, 2-18:1), cytoplasm (No1) | H2O + 1-phosphatidyl-1D-myo-inositol 4,5-bisphosphate (1-18:1, 2-18:1) + 3.2023e-07 prot_P40977 → H+ + 1D-myo-inositol 1,4,5-trisphosphate + diglyceride (1-18:1, 2-18:1) | cytoplasm | - | PLC1 | -
PI 4,5-P2 phospholipase C (1-16:0, 2-16:1), nucleus (No1) | H2O [nucleus] + 1-phosphatidyl-1D-myo-inositol 4,5-bisphosphate (1-16:0, 2-16:1) [nucleus] + 3.2023e-07 prot_P40977 [cytoplasm] → 1D-myo-inositol 1,4,5-trisphosphate [nucleus] + H+ [nucleus] + diglyceride (1-16:0, 2-16:1) [nucleus] | several | - | PLC1 | -
PI 4,5-P2 phospholipase C (1-16:1, 2-16:1), nucleus (No1) | H2O [nucleus] + 1-phosphatidyl-1D-myo-inositol 4,5-bisphosphate (1-16:1, 2-16:1) [nucleus] + 3.2023e-07 prot_P40977 [cytoplasm] → 1D-myo-inositol 1,4,5-trisphosphate [nucleus] + H+ [nucleus] + diglyceride (1-16:1, 2-16:1) [nucleus] | several | - | PLC1 | -
PI 4,5-P2 phospholipase C (1-18:0, 2-16:1), nucleus (No1) | H2O [nucleus] + 1-phosphatidyl-1D-myo-inositol 4,5-bisphosphate (1-18:0, 2-16:1) [nucleus] + 3.2023e-07 prot_P40977 [cytoplasm] → 1D-myo-inositol 1,4,5-trisphosphate [nucleus] + H+ [nucleus] + diglyceride (1-18:0, 2-16:1) [nucleus] | several | - | PLC1 | -
PI 4,5-P2 phospholipase C (1-18:1, 2-16:1), nucleus (No1) | H2O [nucleus] + 1-phosphatidyl-1D-myo-inositol 4,5-bisphosphate (1-18:1, 2-16:1) [nucleus] + 3.2023e-07 prot_P40977 [cytoplasm] → 1D-myo-inositol 1,4,5-trisphosphate [nucleus] + H+ [nucleus] + diglyceride (1-18:1, 2-16:1) [nucleus] | several | - | PLC1 | -
PI 4,5-P2 phospholipase C (1-16:0, 2-18:1), nucleus (No1) | H2O [nucleus] + 1-phosphatidyl-1D-myo-inositol 4,5-bisphosphate (1-16:0, 2-18:1) [nucleus] + 3.2023e-07 prot_P40977 [cytoplasm] → 1D-myo-inositol 1,4,5-trisphosphate [nucleus] + H+ [nucleus] + diglyceride (1-16:0, 2-18:1) [nucleus] | several | - | PLC1 | -
PI 4,5-P2 phospholipase C (1-16:1, 2-18:1), nucleus (No1) | H2O [nucleus] + 1-phosphatidyl-1D-myo-inositol 4,5-bisphosphate (1-16:1, 2-18:1) [nucleus] + 3.2023e-07 prot_P40977 [cytoplasm] → 1D-myo-inositol 1,4,5-trisphosphate [nucleus] + H+ [nucleus] + diglyceride (1-16:1, 2-18:1) [nucleus] | several | - | PLC1 | -
PI 4,5-P2 phospholipase C (1-18:0, 2-18:1), nucleus (No1) | H2O [nucleus] + 1-phosphatidyl-1D-myo-inositol 4,5-bisphosphate (1-18:0, 2-18:1) [nucleus] + 3.2023e-07 prot_P40977 [cytoplasm] → 1D-myo-inositol 1,4,5-trisphosphate [nucleus] + H+ [nucleus] + diglyceride (1-18:0, 2-18:1) [nucleus] | several | - | PLC1 | -
PI 4,5-P2 phospholipase C (1-18:1, 2-18:1), nucleus (No1) | H2O [nucleus] + 1-phosphatidyl-1D-myo-inositol 4,5-bisphosphate (1-18:1, 2-18:1) [nucleus] + 3.2023e-07 prot_P40977 [cytoplasm] → 1D-myo-inositol 1,4,5-trisphosphate [nucleus] + H+ [nucleus] + diglyceride (1-18:1, 2-18:1) [nucleus] | several | - | PLC1 | -

Subsystem: AGE-RAGE signaling pathway in diabetic complications